AGORA2 Collinsella aerofaciens ERR1203940: Beta-alanine metabolism
Organism: Collinsella aerofaciens ERR1203940
3 reactions and 2 genes.

reaction | equation | compartment | EC | gene rule | PMID
Aminobutyraldehyde Dehydrogenase | 4-Aminobutanal + Water + Nicotinamide adenine dinucleotide => 4-Aminobutanoate + 2 proton + Nicotinamide adenine dinucleotide - reduced | cytosol | 1.2.1.-, 1.2.1.19, 1.2.1.3 | ERR1203940.contigs.RAST.CDS.886 or ERR1203940.contigs.RAST.CDS.55 | -
4-Aminobutyraldehyde:nad[c]+ oxidoreductase | 4-Aminobutanal + Water + Nicotinamide adenine dinucleotide phosphate <=> 4-Aminobutanoate + 2 proton + Nicotinamide adenine dinucleotide phosphate - reduced | cytosol | 1.2.1.3 | ERR1203940.contigs.RAST.CDS.55 or ERR1203940.contigs.RAST.CDS.886 | -
Beta-Aminopropion Aldehyde:NAD+ Oxidoreductase | beta-Aminopropion aldehyde + Water + Nicotinamide adenine dinucleotide => beta-alanine + 2 proton + Nicotinamide adenine dinucleotide - reduced | cytosol | - | ERR1203940.contigs.RAST.CDS.55 or ERR1203940.contigs.RAST.CDS.886 | -